Methionine Metabolism in Leptospira interrogans serovar Lai str 56601
Subsystem of EMBL GEMs Leptospira interrogans serovar Lai str 56601, a genome-scale metabolic model of Leptospira interrogans serovar Lai str 56601. It holds 12 reactions and 12 genes.
The model file names no subsystems; reactions are grouped by the subsystem or pathway that their identifiers have in BiGG, VMH, KEGG or MetaCyc, so a group may be only a fragment of its pathway.

- S-Adenosyl-L-homocysteine + H2O <-> Adenosine + L-Homocysteine in the cytosol. Adenosylhomocysteinase (EC 3.3.1.1), encoded by NP_714650.1.
- L-Homocysteine + L-Serine -> L-Cystathionine + H2O in the cytosol. Cystathionine beta synthase (EC 4.2.1.22), encoded by NP_712278.1.
- L-Cystathionine + H2O -> 2-Oxobutanoate + L-Cysteine + Ammonium in the cytosol. Cystathionine g lyase (EC 4.4.1.1), no gene assigned.
- 5-Methyltetrahydrofolate + L-Homocysteine -> H+ + L-Methionine + 5,6,7,8-Tetrahydrofolate in the cytosol. Methionine synthase (EC 2.1.1.13), encoded by NP_714652.1.
- ATP + H2O + L-Methionine -> S-Adenosyl-L-methionine + Phosphate + Diphosphate in the cytosol. Methionine adenosyltransferase (EC 2.5.1.6), encoded by NP_712814.3.
- Hydrogen peroxide + L-Methionine -> H2O + L-Methionine Sulfoxide in the cytosol. Methionine oxidation (spontaneous), spontaneous (no gene).
- L-Methionine Sulfoxide + Reduced thioredoxin -> H2O + L-Methionine + Oxidized thioredoxin in the cytosol. L-methionine-S-oxide reductase (EC 1.8.4.14), encoded by NP_713853.2 or (NP_712109.1 and NP_713853.2) or (NP_712492.1 and NP_713853.2).
- Hydrogen peroxide + L-Methionine -> H2O + L-methionine-R-sulfoxide in the cytosol. Methionine oxidation 2 (spontaneous), spontaneous (no gene).
- L-methionine-R-sulfoxide + Reduced thioredoxin -> H2O + L-Methionine + Oxidized thioredoxin in the cytosol. L-methionine-R-sulfoxide reductase (EC 1.8.4.14), encoded by (NP_711005.2 and NP_712109.1) or (NP_711005.2 and NP_712492.1).
- 5-Methyltetrahydrofolate + L-Homocysteine -> L-Methionine + 5,6,7,8-Tetrahydrofolate in the cytosol. METS (EC 2.1.1.13), encoded by NP_714652.1.
- Acetyl-CoA + L-Homoserine <-> Coenzyme A + O Acetyl L homoserine in the cytosol. Homoserine O trans acetylase (EC 2.3.1.31), encoded by NP_710478.1 or NP_712242.1 or (NP_712241.1 and NP_712242.1).
- Hydrogen sulfide + O Acetyl L homoserine -> Acetate + H+ + L-Homocysteine in the cytosol. O acetylhomoserine  thiol  lyase (EC 2.5.1.49), encoded by NP_712243.1.